Organism: Vreelandella andesensis. Proteins placed by automatic annotation (unreviewed entries).

Sub-pathway: 3-deoxy-D-manno-octulosonate from D-ribulose 5-phosphate
Step 2 of 3: 3-deoxy-8-phosphooctulonate synthase (EC 2.5.1.55). Genes: kdsA (ELY33_11940, A0A433KJE1)
  D-arabinose 5-phosphate + phosphoenolpyruvate + H2O = 3-deoxy-alpha-D-manno-2-octulosonate-8-phosphate + phosphate [RHEA:14053]

Pathway: 3-deoxy-D-manno-octulosonate biosynthesis (carbohydrate biosynthesis) in Vreelandella andesensis.
